Organism: Amnibacterium kyonggiense. Proteins placed by automatic annotation (unreviewed entries).

Sub-pathway: FAD from FMN
Step 1 of 1: FAD synthase (EC 2.7.7.2); riboflavin kinase (EC 2.7.1.26). Genes: CLV52_2832 (A0A4R7FGD1)
  FMN + ATP + H(+) = FAD + diphosphate [RHEA:17237]
  riboflavin + ATP = FMN + ADP + H(+) [RHEA:14357]

Pathway: FAD biosynthesis (cofactor biosynthesis) in Amnibacterium kyonggiense.
